Monobactam biosynthesis - Ascochyta rabiei
KEGG pathway arab00261
Organism: Ascochyta rabiei (Eukaryotes > Fungi > Ascomycetes > Dothideomycetes)
Derived from the reference map by orthology, which does not show that the pathway is active here.
Class: Metabolism > Biosynthesis of other secondary metabolites

Monobactams are beta-lactam antibiotics containing a monocyclic beta-lactam nucleus, which is structurally different from penicillin and cephalosporin core structures with another fused ring. This diagram shows biosynthesis of nocardicin A, a naturally occurring monobactam, via the pentapeptide formed by condensation of L-4-hydroxyphenylglycine (L-pHPG), L-arginine and L-serine. Other naturally occurring monobactams are also shown but the biosynthetic pathway is not yet fully characterized. Sulfazecin and other 3-aminomonobactamic acid derivatives are derived from serine or threonine, and tabtoxinine-beta-lactam is a phytotoxin. Aztreonam, a synthetic monobactam originally isolated as SQ 26,180 from Chromobacterium violaceum, is the first clinically used monobactam.

## Reactions
- L-Aspartate => 4-Phospho-L-aspartate. ATP + L-Aspartate <=> ADP + 4-Phospho-L-aspartate (R00480, EC 2.7.2.4). Catalysed by aspartate kinase: EKO05_0002859.
- Sulfate => Adenylyl sulfate. ATP + Sulfate <=> Diphosphate + Adenylyl sulfate (R00529, EC 2.7.7.4). Catalysed by sulfate adenylyltransferase: EKO05_0004533.

## Other genes on the map
- EKO05_0004319: Aspartate-semialdehyde dehydrogenase [K00133; EC 1.2.1.11]
